Organism: Acer truncatum
Source: MapMan bin assignment (PLAZA 5.0)

Factor (7):
Atru.chr2.3127, Atru.chr6.684, Atru.chr2.3116, Atru.chr4.1978, Atru.chr10.2081, Atru.chr2.2211, Atru.chr4.2913

Factor (10):
Atru.chr2.3112 Atru.chr2.3133 Atru.chr2.3134 Atru.chr9.576 Atru.chr4.1585 Atru.chr2.3111 Atru.chr12.997 Atru.chr7.562 Atru.BG.193.p Atru.chr4.1581

Factor (6):
Atru.chr11.948, Atru.chr2.1559, Atru.chr9.1707, Atru.chr9.1708, Atru.chr9.1726, Atru.chr9.1727

PPR-type factor activities (55):
Atru.BG.106.p Atru.BG.142.p Atru.BG.186.p Atru.BG.209.p Atru.BG.220.p Atru.BG.239.p Atru.BG.51.p Atru.BG.80.p Atru.BG.85.p Atru.BG.86.p Atru.chr1.1046 Atru.chr1.1414 Atru.chr1.1427 Atru.chr1.1431 Atru.chr1.145 Atru.chr1.1485 Atru.chr1.2889 Atru.chr1.3166 Atru.chr1.3252 Atru.chr1.3759 Atru.chr10.1587 Atru.chr11.1137 Atru.chr11.1188 Atru.chr11.1780 Atru.chr11.1859
Atru.chr11.1877 Atru.chr12.1183 Atru.chr13.1292 Atru.chr13.2266 Atru.chr13.2353 Atru.chr13.389 Atru.chr2.238 Atru.chr2.3912 Atru.chr3.1467 Atru.chr3.2610 Atru.chr3.3353 Atru.chr4.1275 Atru.chr4.1550 Atru.chr4.1722 Atru.chr4.3146 Atru.chr4.865 Atru.chr5.1526 Atru.chr5.2336 Atru.chr6.2642 Atru.chr6.3105 Atru.chr6.627 Atru.chr7.1206 Atru.chr7.1269 Atru.chr7.1553 Atru.chr7.346
Atru.chr8.1009 Atru.chr8.1280 Atru.chr8.1480 Atru.chr8.684 Atru.chr9.2552

Co-factor (1):
Atru.chr12.2245_Atru.chr12.2244

MapMan bin: RNA processing > organelle machinery > RNA modification > C-to-U RNA editing
Identifier: 16.11.3.3
Parent bin: RNA processing > organelle machinery > RNA modification
Child terms with annotated genes: RNA processing > organelle machinery > RNA modification > C-to-U RNA editing > RNA editing factor (MORF) (7); RNA processing > organelle machinery > RNA modification > C-to-U RNA editing > RNA editing factor (ORRM) (10); RNA processing > organelle machinery > RNA modification > C-to-U RNA editing > RNA editing factor (OZ) (6); RNA processing > organelle machinery > RNA modification > C-to-U RNA editing > PPR-type RNA editing factor activities (55); RNA processing > organelle machinery > RNA modification > C-to-U RNA editing > RNA editing co-factor (WTG1) (1)
